One subsystem of KBase model GCF_000970325.1, a genome-scale metabolic model of Methanococcoides methylutens MM1: 10 reactions and 22 genes.
The model file names no subsystems; reactions are grouped by the subsystem or pathway that their identifiers have in BiGG, VMH, KEGG or MetaCyc, so a group may be only a fragment of its pathway.

1. D-Fructose-1,6-bisphosphate 1-phosphohydrolase, EC 3.1.3.11
   H2O + D-fructose-1,6-bisphosphate ⇌ Phosphate + D-fructose-6-phosphate  (cytosol)
   Genes: glpX [MCMEM_RS09770]

2. D-arabino-hex-3-ulose-6-phosphate isomerase, EC 5.3.1.27
   D-arabino-6-Phospho-hex-3-ulose ⇌ D-fructose-6-phosphate  (cytosol)
   Genes: hxlB [MCMEM_RS00635]

3. D-fructose-1,6-bisphosphate D-glyceraldehyde-3-phosphate-lyase (glycerone-phosphate-forming), EC 4.1.2.13
   D-fructose-1,6-bisphosphate ⇌ Glycerone-phosphate + Glyceraldehyde3-phosphate  (cytosol)
   Genes: MCMEM_RS01035

4. 5,10-Methylenetetrahydromethanopterin:coenzyme-F420 oxidoreductase, EC 1.5.98.2, 1.5.99.11
   Reduced coenzyme F420 + 5,10-Methylenetetrahydromethanopterin ⇌ Coenzyme F420 + 5-Methyl-H4MPT  (cytosol)
   Genes: mer [MCMEM_RS02775]

5. 5,10-Methylenetetrahydromethanopterin:coenzyme-F420 oxidoreductase, EC 1.12.98.2, 1.5.98.1, 1.5.99.9
   H+ + Coenzyme F420 + 5,10-Methylenetetrahydromethanopterin ⇌ Reduced coenzyme F420 + 5,10-Methenyltetrahydromethanopterin  (cytosol)
   Genes: MCMEM_RS07630

6. 5,10-Methenyltetrahydromethanopterin 10-hydrolase (decyclizing), EC 3.5.4.27
   H2O + 5,10-Methenyltetrahydromethanopterin ⇌ H+ + 5-Formyl-H4MPT  (cytosol)
   Genes: mch [MCMEM_RS04315]

7. Formylmethanofuran:5,6,7,8-tetrahydromethanopterin 5-formyltransferase, EC 2.3.1.101
   Methanofuran + 5-Formyl-H4MPT → H+ + Formylmethanofuran + H4MPT  (cytosol)
   Genes: fhcD [MCMEM_RS11670]

8. 5-Methyl-5,6,7,8-tetrahydromethanopterin:2-mercaptoethanesulfonate 2-methyltransferas, EC 2.1.1.86
   CoM + 5-Methyl-H4MPT ⇌ H4MPT + Methyl CoM  (cytosol)
   Genes: mtrG [MCMEM_RS10555] or MCMEM_RS10550 or mtrE [MCMEM_RS10525] or mtrA [MCMEM_RS10545] or MCMEM_RS10540 or (mtrH [MCMEM_RS10560] and MCMEM_RS02080 and mtrH [MCMEM_RS02085]) or mtrD [MCMEM_RS10530] or mtrC [MCMEM_RS10535]

9. 2-(Methylthio)ethanesulfonate:N-(7-thioheptanoyl)-3-O-phosphothreonine S-(2-sulfoethyl)thiotransferase, EC 2.8.4.1
   Methyl CoM + HTP ⇌ H+ + Methane + CoM-S-S-CoB  (cytosol)
   Genes: mcrG [MCMEM_RS03005] or mcrA [MCMEM_RS03000] or mcrB [MCMEM_RS03020]

10. Coenzyme B:coenzyme M:methanophenazine oxidoreductase, EC 1.8.98.1
   H+ + CoM-S-S-CoB + Dihydromethanophenazine → CoM + HTP + Methanophenazine  (cytosol)
   Genes: hdrB [MCMEM_RS10565] or hdrC [MCMEM_RS10570] or hdrA2 [MCMEM_RS07260]

Subsystem: Methane metabolism